2'-deoxymugineic acid phytosiderophore biosynthesis

Organism: Humulus lupulus
Source: HopCyc enzyme list, placed on PMN pathways by enzyme name (computationally predicted pathway/genome database)

Identifier: PWY-5912
Synonyms: DMA biosynthesis; Fe acquisition; iron acquisition; strategy II Fe-acquisition
Pathway class: Siderophore and Metallophore Biosynthesis
Linked pathways: 2'-deoxymugineate -> iron reduction and absorption -> Fe(III)-phytosiderophore transport -> hydroxylated mugineic acid phytosiderophore biosynthesis
Expected taxonomic range: Poaceae
Expected taxonomic range: Poaceae
References: PMID 16926158, 18034312, 15781441, 17951455, 11346963

Summary (from the reference record of this pathway):
Higher plants display different mechanisms of iron absorption the dicots and non-grass monocots extrude both protons and reducing substances from the roots and increase ferric reductases activity in the root plasma membrane in response to Fe deficiency referred to as Strategy I or iron reduction and absorption. The graminaceous monocots or Strategy II plants solubilize Fe by secreting phytosiderophores or mugineate's as seen in Fe(III)-phytosiderophore transport. The uptake is said to be facilitated by a putative transporter for the phytosiderophore-ferric Fe(III)-PS complex without a reduction process. The secreted mugineate's solubilize Fe3+ in the rhizosphere and is reabsorbed as Fe(III)-MA complex into the root plasma membrane [PMID 15781441]. Among the grasses rice is the least efficient in Fe uptake and is prone to Fe deficiency. A mutant isolated with a defective nicotianamine transferase 1 NAAT enzyme exhibited higher Fe accumulation, it is shown that the interruption of MA biosynthesis increases the plant's potential to trigger latent Fe-accumulation systems in rice [PMID 17951455]. NAS and NAATactivities have to increase for a corresponding increase in the secretion of MA's in Fe-deficient plants. Metabolic engineering of these enzymes in Fe-deficient crops is a desired goal in agricultural biotechnology. Hordeum vulgare is resistant to Fe deficiency and most of the genes and corresponding enzymes of mugineate biosynthetic pathway have been isolated and characterized [PMID 11346963]. All these enzymes are expressed in roots of Fe-deficient plants.

Reactions in order:
1. ATP + L-methionine + H2O => S-adenosyl-L-methionine + phosphate + diphosphate (EC 2.5.1.6; S-ADENMETSYN-RXN)
   enzyme: methionine adenosyltransferase, encoded by 000228F.G40, 000702F.G11, 000364F.G29, 000185F.G19, 004097F.G14, 006713F.G2
2. S-adenosyl-L-methionine => 3 H+ + L-nicotianamine + 3 S-methyl-5'-thioadenosine (EC 2.5.1.43; 2.5.1.43-RXN)
   enzyme: nicotianamine synthase, encoded by 007625F.G5, 000766F.G7, 000996F.G29, 007160F.G2
3. L-nicotianamine + 2-oxoglutarate <=> L-glutamate + 3''-deamino-3''-oxonicotianamine (EC 2.6.1.80; 2.6.1.80-RXN)
   no enzyme is linked to this step in the database
4. 3''-deamino-3''-oxonicotianamine + NAD(P)H + H+ => 2'-deoxymugineate + NAD(P)+ (EC 1.1.1.285; 1.1.1.285-RXN)
   no enzyme is linked to this step in the database

Genes (10): 000228F.G40, 000702F.G11, 000364F.G29, 000185F.G19, 004097F.G14, 006713F.G2, 007625F.G5, 000766F.G7, 000996F.G29, 007160F.G2
